Heme biosynthesis in Candidatus Portiera aleyrodidarum BT-QVLC

Genome GCF_000298385.1 (Gammaproteobacteria); 1 of 14 orthologous groups present.

- GlnS, Glutamyl-tRNA synthetase (COG0008; EC 6.1.1.17): PAQ_RS00600 (WP_014943240.1, 477 aa), PAQ_RS01090 (WP_014895112.1, 533 aa)
  tRNA(Glu) + L-glutamate + ATP = L-glutamyl-tRNA(Glu) + AMP + diphosphate
Not found in this genome: HemA (COG0373), HemL (COG0001), HemB (COG0113), HemC (COG0181), HemD (COG1587), HemE (COG0407), HemF (COG0408), HemN (COG0635), FldA (COG0716), HemY (COG1232), HemJ (COG1981), HemH (COG0276), CysG2 (COG1648)
